Glycolysis in Musa acuminata subsp. malaccensis

Class: Carbohydrate degradation. Proteins placed by automatic annotation (unreviewed entries).

Sub-pathway: D-glyceraldehyde 3-phosphate and glycerone phosphate from D-glucose
Step 1 of 4: hexokinase (EC 2.7.1.1). Genes: Ma11_g05730 (A0A804L4L7)
  D-fructose + ATP = D-fructose 6-phosphate + ADP + H(+) [RHEA:16125]
Step 1 of 4: hexokinase (EC 2.7.1.1); glucokinase (EC 2.7.1.2). Genes: Ma01_g05010 (A0A804HQF1), Ma03_g16610 (A0A804ICV4), Ma03_g32880 (A0A804IIY8), Ma06_g07130 (A0A804JDK1), Ma06_g28110 (A0A804JLA6), Ma08_g09550 (A0A804K4Q6), Ma08_g28220 (A0A804KBP1), Ma08_g29950 (A0A804KCD0), Ma11_g05730 (A0A804L4L9)
  D-glucose + ATP = D-glucose 6-phosphate + ADP + H(+) [RHEA:17825]
  a D-hexose + ATP = a D-hexose 6-phosphate + ADP + H(+) [RHEA:22740]
  D-fructose + ATP = D-fructose 6-phosphate + ADP + H(+) [RHEA:16125]
Step 1 of 4: hexokinase (EC 2.7.1.1). Genes: Ma09_g05860 (A0A804KGF4)
  a D-hexose + ATP = a D-hexose 6-phosphate + ADP + H(+) [RHEA:22740]
  D-fructose + ATP = D-fructose 6-phosphate + ADP + H(+) [RHEA:16125]
Step 2 of 4: glucose-6-phosphate isomerase (EC 5.3.1.9). Genes: pgi (A0A804JTG8)
  alpha-D-glucose 6-phosphate = beta-D-fructose 6-phosphate [RHEA:11816]
Step 3 of 4: diphosphate--fructose-6-phosphate 1-phosphotransferase (EC 2.7.1.90). Genes: PFP-BETA (A0A804I9N4), PFP-ALPHA (A0A804IQI6)
  beta-D-fructose 6-phosphate + diphosphate = beta-D-fructose 1,6-bisphosphate + phosphate + H(+) [RHEA:13613]
Step 3 of 4: 6-phosphofructokinase (EC 2.7.1.11). Genes: PFK (A0A804HQR9), Ma04_g15430 (A0A804IQ21)
  beta-D-fructose 6-phosphate + ATP = beta-D-fructose 1,6-bisphosphate + ADP + H(+) [RHEA:16109]
Step 4 of 4: fructose-bisphosphate aldolase (EC 4.1.2.13). Genes: Ma03_g11730 (A0A804IB12), Ma05_g22300 (A0A804J7A2), Ma05_g27790 (A0A804J9A2), Ma06_g11050 (A0A804JF00), Ma06_g19280 (A0A804JHY8), Ma08_g01140 (A0A804K1M4), Ma08_g07480 (A0A804K3Z0), Ma08_g08700 (A0A804K4E5), Ma08_g16120 (A0A804K764), Ma08_g16810 (A0A804K7G3), Ma10_g10680 (A0A804KUT2), Ma11_g25030 (A0A804LBP8), Ma11_g25040 (A0A804LBP9)
  beta-D-fructose 1,6-bisphosphate = D-glyceraldehyde 3-phosphate + dihydroxyacetone phosphate [RHEA:14729]

Sub-pathway: pyruvate from D-glyceraldehyde 3-phosphate
Step 3 of 5: phosphoglycerate mutase (2,3-diphosphoglycerate-dependent) (EC 5.4.2.11); phosphoglycerate mutase (2,3-diphosphoglycerate-independent) (EC 5.4.2.12). Genes: Ma04_g10290 (A0A804IN63), Ma07_g23360 (A0A804JYW8), Ma09_g04840 (A0A804KG18), Ma10_g29170 (A0A804L1K0)
  (2R)-2-phosphoglycerate = (2R)-3-phosphoglycerate [RHEA:15901]
Step 5 of 5: pyruvate kinase (EC 2.7.1.40). Genes: Ma00_g00620 (A0A804HM08), Ma02_g05810 (A0A804HZN5), Ma02_g19270 (A0A804I4H1), Ma02_g22100 (A0A804I5J2), Ma03_g28290 (A0A804IH92), Ma04_g27720 (A0A804IUM4), Ma04_g28340 (A0A804IUW2), Ma04_g35050 (A0A804IXC5), Ma04_g35390 (A0A804IXG9), Ma05_g20410 (A0A804J6L0), Ma05_g30050 (A0A804JA46), Ma06_g14950 (A0A804JGD8), Ma06_g17840 (A0A804JHG5), Ma07_g23210 (A0A804JYV1), Ma07_g26120 (A0A804K009), Ma08_g13380 (A0A804K661), Ma08_g15530 (A0A804K6Z1), Ma09_g08070 (A0A804KH83), Ma09_g24220 (A0A804KN54), Ma10_g04950 (A0A804KSQ9), Ma10_g15480 (A0A804KWH9), Ma11_g09970 (A0A804L669)
  pyruvate + ATP = phosphoenolpyruvate + ADP + H(+) [RHEA:18157]

Not placed at a step:
Other members. Genes: Ma01_g03570 (A0A804HPW5), Ma01_g17610 (A0A804HVA2), PFP-ALPHA (A0A804IAW8), Ma05_g05050 (A0A804J139), Ma05_g20430 (A0A804J6L2), Ma05_g21200 (A0A804J6V9), Ma06_g16620 (A0A804JH02), Ma07_g10530 (A0A804JUD0), Ma08_g01480 (A0A804K1R6), Ma09_g14040 (A0A804KJD1), Ma11_g20920 (A0A804LA42)
